Organism: Homo sapiens
Evidence: text mining, prediction, high-throughput screens or automatic expansion of pathway diagrams; not curated as such by hand

Text-mined or predicted regulation:
Transcription factors without a cited paper, each regulates transcription of [this gene product]: CEBPA, CTCF, EGR1, ETS1, FOS, FOXA1, STAT1 [PAZAR, DoRothEA confidence D]; E2F4 [ARACNe-GTEx, PAZAR, DoRothEA confidence D]

Intercellular roles and location: intracellular

Target: SPINDOC
Identifier: Q9BUA3
Protein name: Spindlin interactor and repressor of chromatin-binding protein